Glycerophospholipid metabolism in Bifidobacterium tissieri

Class: Membrane lipid metabolism. Proteins placed by automatic annotation (unreviewed entries).

Member: glycerol-3-phosphate dehydrogenase [NAD(P)(+)] (EC 1.1.1.94); glycerol-3-phosphate dehydrogenase (NAD(+)) (EC 1.1.1.8). Genes: gpsA (BTIS_0972, A0A261FG60)
  sn-glycerol 3-phosphate + NAD(+) = dihydroxyacetone phosphate + NADH + H(+) [RHEA:11092]
  sn-glycerol 3-phosphate + NADP(+) = dihydroxyacetone phosphate + NADPH + H(+) [RHEA:11096]
